Path2Models BMID000000141289: Phenylalanine, tyrosine and tryptophan biosynthesis
Organism: Alteromonas macleodii (strain DSM 17117 / Deep ecotype)
24 reactions and 17 genes.
The model assigns no subsystems; reactions are grouped by the KEGG pathway of their KEGG reaction, so a group may be only a fragment of its pathway. Arrows are two-way because the pipeline did not curate directions.

- H2O + D-glyceraldehyde 3-phosphate + L-tryptophan zwitterion <-> L-serine + (1S,2R)-1-C-(indol-3-yl)glycerol 3-phosphate(2-) in the intracellular. L-serine hydro-lyase [adding 1-C-(indol-3-yl)glycerol 3-phosphate; L-tryptophan and glyceraldehyde-3-phosphate-forming] (EC 4.2.1.20), encoded by MADE_1006875 or MADE_1006880. KEGG R02722.
- indole + D-glyceraldehyde 3-phosphate <-> (1S,2R)-1-C-(indol-3-yl)glycerol 3-phosphate(2-) in the intracellular. (1S,2R)-1-C-(indol-3-yl)glycerol 3-phosphate D-glyceraldehyde-3-phosphate-lyase (EC 4.1.2.8, 4.2.1.20), encoded by MADE_1006875. KEGG R02340.
- H(+) + 1-(2-carboxylatophenylamino)-1-deoxy-D-ribulose 5-phosphate(3-) <-> CO(2) + H2O + (1S,2R)-1-C-(indol-3-yl)glycerol 3-phosphate(2-) in the intracellular. 1-(2-Carboxyphenylamino)-1-deoxy-D-ribulose-5-phosphate carboxy-lyase(cyclizing) (EC 4.1.1.48), encoded by MADE_1006885. KEGG R03508.
- H2O + L-tryptophan zwitterion <-> indole + L-serine in the intracellular. L-serine hydro-lyase (adding indole; L-tryptophan-forming) (EC 4.2.1.122, 4.2.1.20), encoded by MADE_1006880 or MADE_1006875. KEGG R00674.
- 2-oxoglutarate + L-phenylalanine <-> keto-phenylpyruvate + L-glutamate in the intracellular. L-Phenylalanine:2-oxoglutarate aminotransferase (EC 2.6.1.1, 2.6.1.24, 2.6.1.42, 2.6.1.5, 2.6.1.57, 2.6.1.58, 2.6.1.60, 2.6.1.7, 2.6.1.9), encoded by MADE_1012305 or MADE_1013580 or MADE_1016640 or MADE_1013705. KEGG R00694.
- 2-oxoglutarate + L-tyrosine zwitterion <-> 3-(4-hydroxyphenyl)pyruvate + L-glutamate in the intracellular. L-tyrosine:2-oxoglutarate aminotransferase (EC 2.6.1.1, 2.6.1.5, 2.6.1.57, 2.6.1.9), encoded by MADE_1013705 or MADE_1012305 or MADE_1013580 or MADE_1016640. KEGG R00734.
- H(+) + H2O + dioxygen + L-tyrosine zwitterion <-> H(+) + NH4(+) + 3-(4-hydroxyphenyl)pyruvate + hydrogen peroxide in the intracellular. L-Tyrosine:oxygen oxidoreductase (deaminating) (EC 1.4.3.2), encoded by MADE_1012305 or MADE_1013580 or MADE_1013705 or MADE_1016640. KEGG R00729.
- pyruvate + L-tyrosine zwitterion <-> 3-(4-hydroxyphenyl)pyruvate + L-alanine zwitterion in the intracellular. L-tyrosine:pyruvate aminotransferase (EC 2.6.1.58), encoded by MADE_1012305 or MADE_1013580 or MADE_1013705 or MADE_1016640. KEGG R09254.
- pyruvate + L-phenylalanine <-> keto-phenylpyruvate + L-alanine zwitterion in the intracellular. L-phenylalanine:pyruvate aminotransferase (EC 2.6.1.58), encoded by MADE_1012305 or MADE_1013580 or MADE_1013705 or MADE_1016640. KEGG R00692.
- H2O + NAD(+) + L-phenylalanine <-> H(+) + NADH(2-) + NH4(+) + keto-phenylpyruvate in the intracellular. L-phenylalanine:NAD+ oxidoreductase (deaminating) (EC 1.4.1.20, 1.4.1.9), encoded by MADE_1012305 or MADE_1013580 or MADE_1013705 or MADE_1016640. KEGG R00688.
- H(+) + NADH(2-) + 3-Dehydroshikimate <-> shikimate + NAD(+) in the intracellular. shikimate:NAD+ 3-oxidoreductase (EC 1.1.1.-, 1.1.1.25, 1.1.1.282), encoded by MADE_1000150. KEGG R06847.
- H(+) + 3-phosphoshikimate + ADP <-> ATP + shikimate in the intracellular. ATP:shikimate 3-phosphotransferase (EC 2.7.1.71), encoded by MADE_1002565. KEGG R02412.
- H(+) + NADPH + 3-Dehydroshikimate <-> NADP(+) + shikimate in the intracellular. Shikimate:NADP+ 3-oxidoreductase (EC 1.1.1.25, 1.1.1.282), encoded by MADE_1000150. KEGG R02413.
- 3-Dehydroshikimate + pyrroloquinoline quinol(3-) <-> pyrroloquinoline quinone + shikimate in the intracellular. Shikimate:pyrroloquinoline-quinone 3-oxidoreductase (EC 1.1.5.8, 1.1.99.25), encoded by MADE_1000150. KEGG R02415.
- H(+) + anthranilate + H2O + pyruvate <-> NH4(+) + chorismate(2-) in the intracellular. chorismate pyruvate-lyase (amino-accepting; anthranilate-forming) (EC 4.1.3.27), encoded by MADE_1006895 or MADE_1006900. KEGG R00985.
- chorismate(2-) + phosphate <-> 5-O-(1-carboxylatovinyl)-3-phosphonatoshikimate in the intracellular. 5-O-(1-Carboxyvinyl)-3-phosphoshikimate phosphate-lyase (chorismate-forming) (EC 4.2.3.5), encoded by MADE_1006530. KEGG R01714.
- H(+) + anthranilate + pyruvate + L-glutamate <-> chorismate(2-) + L-glutamine zwitterion in the intracellular. Chorismate pyruvate-lyase (amino-accepting) (EC 4.1.3.27), encoded by MADE_1006895 or MADE_1006900. KEGG R00986.
- H2O + dioxygen + L-phenylalanine <-> NH4(+) + keto-phenylpyruvate + hydrogen peroxide in the intracellular. L-Phenylalanine:oxygen oxidoreductase (deaminating) (EC 1.4.3.2), encoded by MADE_1012305 or MADE_1013580 or MADE_1013705 or MADE_1016640. KEGG R00689.
- 5,6,7,8-tetrahydrobiopterin + dioxygen + L-phenylalanine <-> H2O + D-erythro-7,8-dihydrobiopterin + L-tyrosine zwitterion in the intracellular. L-Phenylalanine,tetrahydrobiopterin:oxygen oxidoreductase (4-hydroxylating) (EC 1.14.16.1), encoded by MADE_1006175. KEGG R01795.
- H2O + D-erythrose 4-phosphate(2-) + phosphoenolpyruvate <-> 7-phospho-2-dehydro-3-deoxy-D-arabino-heptonate + phosphate in the intracellular. Phosphoenolpyruvate:D-erythrose-4-phosphate C-(1-carboxyvinyl)transferase (phosphate hydrolysing, 2-carboxy-2-oxoethyl-forming) (EC 2.5.1.54, 4.1.2.15), encoded by MADE_1007295. KEGG R01826.
- (-)-3-dehydroquinate + phosphate <-> 7-phospho-2-dehydro-3-deoxy-D-arabino-heptonate in the intracellular. 2-Dehydro-3-deoxy-D-arabino-heptonate 7-phosphate phosphate-lyase (cyclyzing) (EC 4.2.3.4, 4.6.1.3), encoded by MADE_1002560. KEGG R03083.
- anthranilate + 5-phosphoribosyl diphosphate <-> diphosphate(3-) + N-(5-phosphonato-beta-D-ribosyl)anthranilate in the intracellular. N-(5-Phospho-D-ribosyl)anthranilate:pyrophosphate phosphoribosyl-transferase (EC 2.4.2.18), encoded by MADE_1006890. KEGG R01073.
- N-(5-phosphonato-beta-D-ribosyl)anthranilate <-> 1-(2-carboxylatophenylamino)-1-deoxy-D-ribulose 5-phosphate(3-) in the intracellular. N-(5-Phospho-beta-D-ribosyl)anthranilate ketol-isomerase (EC 5.3.1.24), encoded by MADE_1006885. KEGG R03509.
- H2O + 3-Dehydroshikimate <-> (-)-3-dehydroquinate in the intracellular. 3-Dehydroquinate hydro-lyase (EC 4.2.1.10), encoded by MADE_1019655. KEGG R03084.

Genes: MADE_1006875, MADE_1006880, MADE_1013705, MADE_1012305, MADE_1013580, MADE_1016640, MADE_1006175, MADE_1007295, MADE_1006530, MADE_1006885, MADE_1006890, MADE_1006895, MADE_1006900, MADE_1002565, MADE_1000150, MADE_1019655, MADE_1002560